Guanine degradation in Aquamicrobium aerolatum DSM 21857

Class: Purine metabolism. Proteins placed by automatic annotation (unreviewed entries).

Sub-pathway: xanthine from guanine
Step 1 of 1: guanine deaminase (EC 3.5.4.3). Genes: SAMN03080618_01804 (A0A1I3MN06)
  guanine + H2O + H(+) = xanthine + NH4(+) [RHEA:14665]
